# Phosphatidylinositol signaling system - Entamoeba invadens
KEGG pathway eiv04070
Organism: Entamoeba invadens (Eukaryotes > Protists > Amoebozoa > Entamoeba)
The steps and any description are KEGG's general ones. This genome's genes are matched to them by orthology.
Class: Environmental Information Processing > Signal transduction

[Reactions]
1D-myo-Inositol 3-phosphate => myo-Inositol. 1D-myo-Inositol 3-phosphate + H2O <=> myo-Inositol + Orthophosphate (R01187, EC 3.1.3.25). Catalysed by myo-inositol-1(or 4)-monophosphatase: EIN_222910.
myo-Inositol + CDP-diacylglycerol => 1-Phosphatidyl-D-myo-inositol. CDP-diacylglycerol + myo-Inositol <=> CMP + 1-Phosphatidyl-D-myo-inositol (R01802, EC 2.7.8.11). Catalysed by CDP-diacylglycerol--inositol 3-phosphatidyltransferase: EIN_230090.
Inositol 1-phosphate => myo-Inositol. Inositol 1-phosphate + H2O <=> myo-Inositol + Orthophosphate (R01185, EC 3.1.3.25). Catalysed by myo-inositol-1(or 4)-monophosphatase: EIN_222910.
1,2-Diacyl-sn-glycerol => Phosphatidate. ATP + 1,2-Diacyl-sn-glycerol <=> ADP + Phosphatidate (R02240, EC 2.7.1.107). Catalysed by diacylglycerol kinase (ATP): EIN_111540, EIN_154230, EIN_182970, EIN_274700, EIN_335360.
Phosphatidate => CDP-diacylglycerol. CTP + Phosphatidate <=> Diphosphate + CDP-diacylglycerol (R01799, EC 2.7.7.41). Catalysed by phosphatidate cytidylyltransferase: EIN_112150.
1-Phosphatidyl-D-myo-inositol => 1-Phosphatidyl-1D-myo-inositol 4-phosphate. ATP + 1-Phosphatidyl-D-myo-inositol <=> ADP + 1-Phosphatidyl-1D-myo-inositol 4-phosphate (R03361, EC 2.7.1.67). Catalysed by phosphatidylinositol 4-kinase A: EIN_224370.
1-Phosphatidyl-1D-myo-inositol 4-phosphate => 1-Phosphatidyl-D-myo-inositol 4,5-bisphosphate. ATP + 1-Phosphatidyl-1D-myo-inositol 4-phosphate <=> ADP + 1-Phosphatidyl-D-myo-inositol 4,5-bisphosphate (R03469, EC 2.7.1.68). Catalysed by 1-phosphatidylinositol-4-phosphate 5-kinase: EIN_309770, EIN_310110, EIN_488360.
myo-Inositol 4-phosphate => myo-Inositol. myo-Inositol 4-phosphate + H2O <=> myo-Inositol + Orthophosphate (R01186, EC 3.1.3.25). Catalysed by myo-inositol-1(or 4)-monophosphatase: EIN_222910.
1D-myo-Inositol 1,3,4-trisphosphate => 1D-myo-Inositol 1,3,4,6-tetrakisphosphate. ATP + 1D-myo-Inositol 1,3,4-trisphosphate <=> ADP + 1D-myo-Inositol 1,3,4,6-tetrakisphosphate (R03429, EC 2.7.1.159). Catalysed by inositol-1,3,4-trisphosphate 5/6-kinase / inositol-tetrakisphosphate 1-kinase: EIN_046820.
1D-myo-Inositol 1,3,4,6-tetrakisphosphate => 1D-myo-Inositol 1,3,4,5,6-pentakisphosphate. ATP + 1D-myo-Inositol 1,3,4,6-tetrakisphosphate <=> ADP + 1D-myo-Inositol 1,3,4,5,6-pentakisphosphate (R03478, EC 2.7.1.140). Catalysed by inositol-polyphosphate multikinase: EIN_281880, EIN_327430.
1-Diphosinositol pentakisphosphate => 1D-myo-Inositol 1,5-bis(diphosphate) 2,3,4,6-tetrakisphosphate. ATP + 1-Diphosinositol pentakisphosphate <=> ADP + 1D-myo-Inositol 1,5-bis(diphosphate) 2,3,4,6-tetrakisphosphate (R10548, EC 2.7.4.21). Catalysed by inositol-hexakisphosphate 5-kinase: EIN_163080, EIN_247460.
Phytic acid => 5-PP-InsP5. ATP + Phytic acid <=> ADP + 5-PP-InsP5 (R09087, EC 2.7.4.21). Catalysed by inositol-hexakisphosphate 5-kinase: EIN_163080, EIN_247460.
D-myo-Inositol 1,3-bisphosphate => Inositol 1-phosphate. D-myo-Inositol 1,3-bisphosphate + H2O <=> Inositol 1-phosphate + Orthophosphate (R03330, EC 3.1.3.64). Catalysed by myotubularin: EIN_081970.
1D-myo-Inositol 1,3,4,5-tetrakisphosphate => 1D-myo-Inositol 1,3,4,5,6-pentakisphosphate. ATP + 1D-myo-Inositol 1,3,4,5-tetrakisphosphate <=> ADP + 1D-myo-Inositol 1,3,4,5,6-pentakisphosphate (R10953, EC 2.7.1.151). Catalysed by inositol-polyphosphate multikinase: EIN_281880, EIN_327430.
D-myo-Inositol 1,4,5-trisphosphate => 1D-myo-Inositol 1,4,5,6-tetrakisphosphate. ATP + D-myo-Inositol 1,4,5-trisphosphate <=> ADP + 1D-myo-Inositol 1,4,5,6-tetrakisphosphate (R05800, EC 2.7.1.151). Catalysed by inositol-polyphosphate multikinase: EIN_281880, EIN_327430.
1D-myo-Inositol 1,4,5,6-tetrakisphosphate => 1D-myo-Inositol 1,3,4,5,6-pentakisphosphate. ATP + 1D-myo-Inositol 1,4,5,6-tetrakisphosphate <=> ADP + 1D-myo-Inositol 1,3,4,5,6-pentakisphosphate (R05801, EC 2.7.1.151). Catalysed by inositol-polyphosphate multikinase: EIN_281880, EIN_327430.
1-Phosphatidyl-D-myo-inositol 4,5-bisphosphate => 1-Phosphatidyl-1D-myo-inositol 4-phosphate. 1-Phosphatidyl-D-myo-inositol 4,5-bisphosphate + H2O <=> 1-Phosphatidyl-1D-myo-inositol 4-phosphate + Orthophosphate (R04404, EC 3.1.3.36). Catalysed by inositol polyphosphate 5-phosphatase INPP5B/F: EIN_032610, EIN_185060, EIN_251770, EIN_254540, EIN_368140, EIN_411010.
1-Phosphatidyl-1D-myo-inositol 3-phosphate => 1-Phosphatidyl-D-myo-inositol. 1-Phosphatidyl-1D-myo-inositol 3-phosphate + H2O <=> 1-Phosphatidyl-D-myo-inositol + Orthophosphate (R03363, EC 3.1.3.64, 3.1.3.67). Catalysed by myotubularin: EIN_081970; phosphatidylinositol-3,4,5-trisphosphate 3-phosphatase and dual-specificity protein phosphatase PTEN: EIN_055950, EIN_097910, EIN_152750, EIN_373860, EIN_381740, EIN_390850.
1-Phosphatidyl-D-myo-inositol => 1-Phosphatidyl-1D-myo-inositol 3-phosphate. ATP + 1-Phosphatidyl-D-myo-inositol <=> ADP + 1-Phosphatidyl-1D-myo-inositol 3-phosphate (R03362, EC 2.7.1.137). Catalysed by phosphatidylinositol 3-kinase: EIN_065210.
1-Phosphatidyl-1D-myo-inositol 3,5-bisphosphate => 1-Phosphatidyl-1D-myo-inositol 5-phosphate. 1-Phosphatidyl-1D-myo-inositol 3,5-bisphosphate + H2O <=> 1-Phosphatidyl-1D-myo-inositol 5-phosphate + Orthophosphate (R10928, EC 3.1.3.95). Catalysed by myotubularin: EIN_081970; myotubularin-related protein 1/2: EIN_054860, EIN_065260, EIN_129490, EIN_162560, EIN_314600, EIN_453940, EIN_525580; myotubularin-related protein 6/7/8: EIN_398190.
1-Phosphatidyl-D-myo-inositol 4,5-bisphosphate => Phosphatidylinositol-3,4,5-trisphosphate. ATP + 1-Phosphatidyl-D-myo-inositol 4,5-bisphosphate <=> ADP + Phosphatidylinositol-3,4,5-trisphosphate (R04545, EC 2.7.1.153). Catalysed by phosphatidylinositol-4,5-bisphosphate 3-kinase catalytic subunit alpha/beta/delta: EIN_082310, EIN_133870, EIN_151380, EIN_229690, EIN_249470.
Phosphatidylinositol-3,4,5-trisphosphate => 1-Phosphatidyl-D-myo-inositol 4,5-bisphosphate. Phosphatidylinositol-3,4,5-trisphosphate + H2O <=> 1-Phosphatidyl-D-myo-inositol 4,5-bisphosphate + Orthophosphate (R04513, EC 3.1.3.67). Catalysed by phosphatidylinositol-3,4,5-trisphosphate 3-phosphatase and dual-specificity protein phosphatase PTEN: EIN_055950, EIN_097910, EIN_152750, EIN_373860, EIN_381740, EIN_390850.
Phosphatidylinositol-3,4,5-trisphosphate => 1-Phosphatidyl-1D-myo-inositol 3,4-bisphosphate. Phosphatidylinositol-3,4,5-trisphosphate + H2O <=> 1-Phosphatidyl-1D-myo-inositol 3,4-bisphosphate + Orthophosphate (R09827, EC 3.1.3.36). Catalysed by inositol polyphosphate 5-phosphatase INPP5B/F: EIN_032610, EIN_185060, EIN_251770, EIN_254540, EIN_368140, EIN_411010.
1-Phosphatidyl-1D-myo-inositol 3,4-bisphosphate => 1-Phosphatidyl-1D-myo-inositol 4-phosphate. 1-Phosphatidyl-1D-myo-inositol 3,4-bisphosphate + H2O <=> 1-Phosphatidyl-1D-myo-inositol 4-phosphate + Orthophosphate (R06875, EC 3.1.3.64). Catalysed by myotubularin: EIN_081970.
1-Phosphatidyl-1D-myo-inositol 4-phosphate => 1-Phosphatidyl-D-myo-inositol. 1-Phosphatidyl-1D-myo-inositol 4-phosphate + H2O <=> 1-Phosphatidyl-D-myo-inositol + Orthophosphate (R11680, EC 3.1.3.-). Catalysed by phosphatidylinositol 4-phosphatase: EIN_141380, EIN_281960, EIN_424970.

[Other genes on the map]
EIN_025960: calmodulin, putative [K02183]
EIN_052400: myosin, essential light chain, putative [K02183]
EIN_055940: calmodulin-1/4, putative [K02183]
EIN_096280: calmodulin, putative [K02183]
EIN_116290: hypothetical protein [K02183]
EIN_173610: calmodulin, putative [K02183]
EIN_330640: Troponin C, skeletal muscle, putative [K02183]
EIN_335420: myosin regulatory light chain, putative [K02183]
EIN_374320: calmodulin, putative [K02183]
EIN_484840: calmodulin-4, putative [K02183]
